EMBL GEMs Deinococcus apachensis DSM 19763: Transport, Outer Membrane
Organism: Deinococcus apachensis DSM 19763
11 reactions and 2 genes.
The model file names no subsystems; reactions are grouped by the subsystem or pathway that their identifiers have in BiGG, VMH, KEGG or MetaCyc, so a group may be only a fragment of its pathway.

- Adenosine [extracellular space] <=> Adenosine [periplasm]. Adenosine transport via diffusion (extracellular to periplasm), no gene assigned.
- Arsenate [extracellular space] <=> Arsenate [periplasm]. Arsenate transporter (extracellular to periplasm), encoded by WP_019587485.1.
- Butanol [extracellular space] <=> Butanol [periplasm]. Butanol transport via diffusion (extracellular to periplasm), encoded by WP_019587485.1.
- Deoxyadenosine [extracellular space] <=> Deoxyadenosine [periplasm]. Deoxyadenosine transport via diffusion (extracellular to periplasm), no gene assigned.
- Fe-enterobactin [extracellular space] + H+ [periplasm] => H+ [cytosol] + Fe-enterobactin [periplasm]. Fe-enterobactin transport via ton system (extracellular), no gene assigned.
- Guanine [extracellular space] <=> Guanine [periplasm]. Guanine transport via diffusion (extracellular to periplasm), encoded by WP_019587485.1.
- 4-Hydroxyphenylacetate [extracellular space] <=> 4-Hydroxyphenylacetate [periplasm]. 4-hydroxyphenylacetate transport via diffusion (extracellular to periplasm), encoded by WP_019586885.1.
- Oxalate [extracellular space] <=> Oxalate [periplasm]. Oxalate:Formate antiporter (extracellular to periplasm), encoded by WP_019587485.1.
- H+ [periplasm] + Salmochelin-S4-Fe-III [extracellular space] => H+ [cytosol] + Salmochelin-S4-Fe-III [periplasm]. Salmochelin S4 Fe III transport via ton system extracellular, no gene assigned.
- Toluene [extracellular space] <=> Toluene [periplasm]. Toluene  outer membrane porin transport, encoded by WP_019587485.1.
- Uridine [extracellular space] <=> Uridine [periplasm]. Uridine transport via diffusion (extracellular to periplasm), no gene assigned.